Glutathione metabolism in Kosakonia quasisacchari

Class: Sulfur metabolism. Proteins placed by automatic annotation (unreviewed entries).

Member: gamma-glutamyltransferase (EC 2.3.2.2); glutathione gamma-glutamate hydrolase (EC 3.4.19.13). Genes: E0L21_17955 (A0A4R0GUD5)
  an N-terminal (5-L-glutamyl)-[peptide] + an alpha-amino acid = 5-L-glutamyl amino acid + an N-terminal L-alpha-aminoacyl-[peptide] [RHEA:23904]
  glutathione + H2O = L-cysteinylglycine + L-glutamate [RHEA:28807]
  an S-substituted glutathione + H2O = an S-substituted L-cysteinylglycine + L-glutamate [RHEA:59468]
Member: glutathione gamma-glutamate hydrolase (EC 3.4.19.13); gamma-glutamyltransferase (EC 2.3.2.2). Genes: ggt (E0L21_12330, A0A4R0HDH3)
  an S-substituted glutathione + H2O = an S-substituted L-cysteinylglycine + L-glutamate [RHEA:59468]
  an N-terminal (5-L-glutamyl)-[peptide] + an alpha-amino acid = 5-L-glutamyl amino acid + an N-terminal L-alpha-aminoacyl-[peptide] [RHEA:23904]
  glutathione + H2O = L-cysteinylglycine + L-glutamate [RHEA:28807]
